Glycerophospholipid metabolism in Pasteurella testudinis DSM 23072

Class: Membrane lipid metabolism. Proteins placed by automatic annotation (unreviewed entries).

Member: glycerol-3-phosphate dehydrogenase [NAD(P)(+)] (EC 1.1.1.94); glycerol-3-phosphate dehydrogenase (NAD(+)) (EC 1.1.1.8). Genes: gpsA (SAMN05660772_01524, A0A1W1VAT5)
  sn-glycerol 3-phosphate + NAD(+) = dihydroxyacetone phosphate + NADH + H(+) [RHEA:11092]
  sn-glycerol 3-phosphate + NADP(+) = dihydroxyacetone phosphate + NADPH + H(+) [RHEA:11096]
